Organism: Bifidobacterium dolichotidis. Proteins placed by automatic annotation (unreviewed entries).

Other members. Genes: D2E26_0327 (A0A430FSA4), D2E26_0633 (A0A430FT80)

Pathway: phospholipid metabolism (lipid metabolism) in Bifidobacterium dolichotidis.
